Organism: Elioraea tepida MS-P2, genome GCF_019203965.1 (Alphaproteobacteria); 17 of 23 orthologous groups of one pathway present.

- AroG2, 3-deoxy-D-arabino-heptulosonate 7-phosphate (DAHP) synthase (COG3200; EC 2.5.1.54): KO353_RS12425 (WP_218285039.1, 460 aa)
- AroB, 3-dehydroquinate synthetase (COG0337; EC 4.2.3.4): KO353_RS03880 (WP_218286440.1, 570 aa)
- AroQ, 3-dehydroquinate dehydratase (COG0757; EC 4.2.1.10): KO353_RS09995 (WP_218284526.1, 151 aa)
- AroE, Shikimate 5-dehydrogenase (COG0169; EC 1.1.1.25): KO353_RS07740 (WP_218287117.1, 302 aa)
- AroK, Shikimate kinase (COG0703; EC 2.7.1.71): KO353_RS03880 (WP_218286440.1, 570 aa)
- AroA, 5-enolpyruvylshikimate-3-phosphate synthase (COG0128; EC 2.5.1.19): KO353_RS08370 (WP_218284226.1, 447 aa)
- AroC, Chorismate synthase (COG0082; EC 4.2.3.5): KO353_RS14670 (WP_218285524.1, 368 aa)
- PheA, Chorismate mutase (COG1605; EC 5.4.99.5): KO353_RS10380 (WP_218284614.1, 314 aa)
- PheA2, Prephenate dehydratase (COG0077; EC 4.2.1.51): KO353_RS08635 (WP_235691757.1, 289 aa)
- TyrA, Prephenate dehydrogenase (COG0287; EC 1.3.1.12): KO353_RS10390 (WP_218284617.1, 295 aa)
- TrpE, Anthranilate/para-aminobenzoate synthases component I (COG0147): KO353_RS00740 (WP_218285893.1, 502 aa)
- PabA, Anthranilate/para-aminobenzoate synthase component II (glutamine amidotransferase) (COG0512): KO353_RS00820 (WP_218285908.1, 198 aa)
- TrpD, Anthranilate phosphoribosyltransferase glycosyltransferase domain (COG0547; EC 2.4.2.18): KO353_RS00825 (WP_218285909.1, 349 aa)
- TrpF, Phosphoribosylanthranilate isomerase (COG0135; EC 5.3.1.24): KO353_RS05890 (WP_218286787.1, 223 aa)
- TrpC, Indole-3-glycerol phosphate synthase (COG0134; EC 4.1.1.48): KO353_RS00830 (WP_218287199.1, 261 aa)
- TrpA, Tryptophan synthase alpha chain (COG0159; EC 4.2.1.20): KO353_RS05900 (WP_218286789.1, 287 aa)
- TrpB, Tryptophan synthase beta chain (COG0133; EC 4.2.1.20): KO353_RS05895 (WP_218286788.1, 409 aa)
Not found in this genome: AroGA (COG2876), AroG1 (COG0722), AroD (COG0710), AroK2 (COG1685), AroH (COG4401), TrpB2 (COG1350)

Pathway or system: Aromatic amino acid biosynthesis.
